Fatty acid biosynthesis - Canis lupus familiaris (dog)
KEGG pathway cfa00061
Organism: Canis lupus familiaris (dog) (Eukaryotes > Animals > Mammals > Carnivora)
Derived from the reference map by orthology, which does not show that the pathway is active here.
Class: Metabolism > Lipid metabolism

## Fatty acid biosynthesis, elongation (module M00083, complete in this genome)
Step 1: Acetyl-[acyl-carrier protein] + Malonyl-[acyl-carrier protein] => Acetoacetyl-[acp]. Acetyl-[acyl-carrier protein] + Malonyl-[acyl-carrier protein] <=> Acetoacetyl-[acp] + CO2 + Acyl-carrier protein (R04355, EC 2.3.1.179, 2.3.1.85). Catalysed by fatty acid synthase, animal type: FASN (483378); 3-oxoacyl-[acyl-carrier-protein] synthase II: OXSM (477043).
Step 2: Acetoacetyl-[acp] <=> (3R)-3-Hydroxybutanoyl-[acyl-carrier protein]. (3R)-3-Hydroxybutanoyl-[acyl-carrier protein] + NADP+ <=> Acetoacetyl-[acp] + NADPH + H+ (R04533, EC 2.3.1.85, 1.1.1.-). Catalysed by fatty acid synthase, animal type: FASN; carbonyl reductase 4 / 3-oxoacyl-[acyl-carrier protein] reductase beta subunit: CBR4 (477352).
Step 3: (3R)-3-Hydroxybutanoyl-[acyl-carrier protein] <=> But-2-enoyl-[acyl-carrier protein]. (3R)-3-Hydroxybutanoyl-[acyl-carrier protein] <=> But-2-enoyl-[acyl-carrier protein] + H2O (R04428, EC 2.3.1.85, 4.2.1.-). Catalysed by fatty acid synthase, animal type: FASN; 3-hydroxyacyl-thioester dehydratase, animal type: HTD2 (111091303).
Step 4: But-2-enoyl-[acyl-carrier protein] <=> Butyryl-[acp]. Butyryl-[acp] + NADP+ <=> But-2-enoyl-[acyl-carrier protein] + NADPH + H+ (R04430, EC 2.3.1.85, 1.3.1.-). Catalysed by fatty acid synthase, animal type: FASN; mitochondrial enoyl-[acyl-carrier protein] reductase / trans-2-enoyl-CoA reductase: MECR (478159).
Step 5: Butyryl-[acp] + Malonyl-[acyl-carrier protein] => 3-Oxohexanoyl-[acp]. Butyryl-[acp] + Malonyl-[acyl-carrier protein] <=> 3-Oxohexanoyl-[acp] + CO2 + Acyl-carrier protein (R04952, EC 2.3.1.179, 2.3.1.85). Catalysed by fatty acid synthase, animal type: FASN; 3-oxoacyl-[acyl-carrier-protein] synthase II: OXSM.
Step 6: 3-Oxohexanoyl-[acp] <=> (3R)-3-Hydroxyhexanoyl-[acyl-carrier protein]. (3R)-3-Hydroxyhexanoyl-[acyl-carrier protein] + NADP+ <=> 3-Oxohexanoyl-[acp] + NADPH + H+ (R04953, EC 2.3.1.85, 1.1.1.-). Catalysed by fatty acid synthase, animal type: FASN; carbonyl reductase 4 / 3-oxoacyl-[acyl-carrier protein] reductase beta subunit: CBR4.
Step 7: (3R)-3-Hydroxyhexanoyl-[acyl-carrier protein] <=> trans-Hex-2-enoyl-[acp]. (3R)-3-Hydroxyhexanoyl-[acyl-carrier protein] <=> trans-Hex-2-enoyl-[acp] + H2O (R04954, EC 2.3.1.85, 4.2.1.-). Catalysed by fatty acid synthase, animal type: FASN; 3-hydroxyacyl-thioester dehydratase, animal type: HTD2.
Step 8: trans-Hex-2-enoyl-[acp] <=> Hexanoyl-[acp]. Hexanoyl-[acp] + NADP+ <=> trans-Hex-2-enoyl-[acp] + NADPH + H+ (R04956, EC 2.3.1.85, 1.3.1.-). Catalysed by fatty acid synthase, animal type: FASN; mitochondrial enoyl-[acyl-carrier protein] reductase / trans-2-enoyl-CoA reductase: MECR.
Step 9: Hexanoyl-[acp] + Malonyl-[acyl-carrier protein] => 3-Oxooctanoyl-[acp]. Hexanoyl-[acp] + Malonyl-[acyl-carrier protein] <=> 3-Oxooctanoyl-[acp] + CO2 + Acyl-carrier protein (R04957, EC 2.3.1.179, 2.3.1.85). Catalysed by fatty acid synthase, animal type: FASN; 3-oxoacyl-[acyl-carrier-protein] synthase II: OXSM.
Step 10: 3-Oxooctanoyl-[acp] <=> (3R)-3-Hydroxyoctanoyl-[acyl-carrier protein]. (3R)-3-Hydroxyoctanoyl-[acyl-carrier protein] + NADP+ <=> 3-Oxooctanoyl-[acp] + NADPH + H+ (R04536, EC 2.3.1.85, 1.1.1.-). Catalysed by fatty acid synthase, animal type: FASN; carbonyl reductase 4 / 3-oxoacyl-[acyl-carrier protein] reductase beta subunit: CBR4.
Step 11: (3R)-3-Hydroxyoctanoyl-[acyl-carrier protein] <=> trans-Oct-2-enoyl-[acp]. (3R)-3-Hydroxyoctanoyl-[acyl-carrier protein] <=> trans-Oct-2-enoyl-[acp] + H2O (R04537, EC 2.3.1.85, 4.2.1.-). Catalysed by fatty acid synthase, animal type: FASN; 3-hydroxyacyl-thioester dehydratase, animal type: HTD2.
Step 12: trans-Oct-2-enoyl-[acp] <=> Octanoyl-[acp]. Octanoyl-[acp] + NADP+ <=> trans-Oct-2-enoyl-[acp] + NADPH + H+ (R04959, EC 2.3.1.85, 1.3.1.-). Catalysed by fatty acid synthase, animal type: FASN; mitochondrial enoyl-[acyl-carrier protein] reductase / trans-2-enoyl-CoA reductase: MECR.
Step 13: Octanoyl-[acp] + Malonyl-[acyl-carrier protein] => 3-Oxodecanoyl-[acp]. Octanoyl-[acp] + Malonyl-[acyl-carrier protein] <=> 3-Oxodecanoyl-[acp] + CO2 + Acyl-carrier protein (R04960, EC 2.3.1.179, 2.3.1.85). Catalysed by fatty acid synthase, animal type: FASN; 3-oxoacyl-[acyl-carrier-protein] synthase II: OXSM.
Step 14: 3-Oxodecanoyl-[acp] <=> (3R)-3-Hydroxydecanoyl-[acyl-carrier protein]. (3R)-3-Hydroxydecanoyl-[acyl-carrier protein] + NADP+ <=> 3-Oxodecanoyl-[acp] + NADPH (R04534, EC 2.3.1.85, 1.1.1.-). Catalysed by fatty acid synthase, animal type: FASN; carbonyl reductase 4 / 3-oxoacyl-[acyl-carrier protein] reductase beta subunit: CBR4.
Step 15: (3R)-3-Hydroxydecanoyl-[acyl-carrier protein] <=> trans-Dec-2-enoyl-[acp]. (3R)-3-Hydroxydecanoyl-[acyl-carrier protein] <=> trans-Dec-2-enoyl-[acp] + H2O (R04535, EC 2.3.1.85, 4.2.1.-). Catalysed by fatty acid synthase, animal type: FASN; 3-hydroxyacyl-thioester dehydratase, animal type: HTD2.
Step 16: trans-Dec-2-enoyl-[acp] <=> Decanoyl-[acp]. Decanoyl-[acp] + NADP+ <=> trans-Dec-2-enoyl-[acp] + NADPH + H+ (R04962, EC 2.3.1.85, 1.3.1.-). Catalysed by fatty acid synthase, animal type: FASN; mitochondrial enoyl-[acyl-carrier protein] reductase / trans-2-enoyl-CoA reductase: MECR.
Step 17: Decanoyl-[acp] + Malonyl-[acyl-carrier protein] => 3-Oxododecanoyl-[acp]. Decanoyl-[acp] + Malonyl-[acyl-carrier protein] <=> 3-Oxododecanoyl-[acp] + CO2 + Acyl-carrier protein (R04963, EC 2.3.1.179, 2.3.1.85). Catalysed by fatty acid synthase, animal type: FASN; 3-oxoacyl-[acyl-carrier-protein] synthase II: OXSM.
Step 18: 3-Oxododecanoyl-[acp] <=> (3R)-3-Hydroxydodecanoyl-[acyl-carrier protein]. (3R)-3-Hydroxydodecanoyl-[acyl-carrier protein] + NADP+ <=> 3-Oxododecanoyl-[acp] + NADPH + H+ (R04964, EC 2.3.1.85, 1.1.1.-). Catalysed by fatty acid synthase, animal type: FASN; carbonyl reductase 4 / 3-oxoacyl-[acyl-carrier protein] reductase beta subunit: CBR4.
Step 19: (3R)-3-Hydroxydodecanoyl-[acyl-carrier protein] <=> trans-Dodec-2-enoyl-[acp]. (3R)-3-Hydroxydodecanoyl-[acyl-carrier protein] <=> trans-Dodec-2-enoyl-[acp] + H2O (R04965, EC 2.3.1.85, 4.2.1.-). Catalysed by fatty acid synthase, animal type: FASN; 3-hydroxyacyl-thioester dehydratase, animal type: HTD2.
Step 20: trans-Dodec-2-enoyl-[acp] <=> Dodecanoyl-[acyl-carrier protein]. Dodecanoyl-[acyl-carrier protein] + NADP+ <=> trans-Dodec-2-enoyl-[acp] + NADPH + H+ (R04725, EC 2.3.1.85, 1.3.1.-). Catalysed by fatty acid synthase, animal type: FASN; mitochondrial enoyl-[acyl-carrier protein] reductase / trans-2-enoyl-CoA reductase: MECR.
Step 21: Dodecanoyl-[acyl-carrier protein] + Malonyl-[acyl-carrier protein] => 3-Oxotetradecanoyl-[acp]. Dodecanoyl-[acyl-carrier protein] + Malonyl-[acyl-carrier protein] <=> 3-Oxotetradecanoyl-[acp] + CO2 + Acyl-carrier protein (R04726, EC 2.3.1.179, 2.3.1.85). Catalysed by fatty acid synthase, animal type: FASN; 3-oxoacyl-[acyl-carrier-protein] synthase II: OXSM.
Step 22: 3-Oxotetradecanoyl-[acp] <=> (3R)-3-Hydroxytetradecanoyl-[acyl-carrier protein]. (3R)-3-Hydroxytetradecanoyl-[acyl-carrier protein] + NADP+ <=> 3-Oxotetradecanoyl-[acp] + NADPH + H+ (R04566, EC 2.3.1.85, 1.1.1.-). Catalysed by fatty acid synthase, animal type: FASN; carbonyl reductase 4 / 3-oxoacyl-[acyl-carrier protein] reductase beta subunit: CBR4.
Step 23: (3R)-3-Hydroxytetradecanoyl-[acyl-carrier protein] <=> trans-Tetradec-2-enoyl-[acp]. (3R)-3-Hydroxytetradecanoyl-[acyl-carrier protein] <=> trans-Tetradec-2-enoyl-[acp] + H2O (R04568, EC 2.3.1.85, 4.2.1.-). Catalysed by fatty acid synthase, animal type: FASN; 3-hydroxyacyl-thioester dehydratase, animal type: HTD2.
Step 24: trans-Tetradec-2-enoyl-[acp] <=> Tetradecanoyl-[acp]. Tetradecanoyl-[acp] + NADP+ <=> trans-Tetradec-2-enoyl-[acp] + NADPH + H+ (R04967, EC 2.3.1.85, 1.3.1.-). Catalysed by fatty acid synthase, animal type: FASN; mitochondrial enoyl-[acyl-carrier protein] reductase / trans-2-enoyl-CoA reductase: MECR.
Step 25: Tetradecanoyl-[acp] + Malonyl-[acyl-carrier protein] => 3-Oxohexadecanoyl-[acp]. Tetradecanoyl-[acp] + Malonyl-[acyl-carrier protein] <=> 3-Oxohexadecanoyl-[acp] + CO2 + Acyl-carrier protein (R04968, EC 2.3.1.179, 2.3.1.85). Catalysed by fatty acid synthase, animal type: FASN; 3-oxoacyl-[acyl-carrier-protein] synthase II: OXSM.
Step 26: 3-Oxohexadecanoyl-[acp] <=> (3R)-3-Hydroxypalmitoyl-[acyl-carrier protein]. (3R)-3-Hydroxypalmitoyl-[acyl-carrier protein] + NADP+ <=> 3-Oxohexadecanoyl-[acp] + NADPH + H+ (R04543, EC 2.3.1.85, 1.1.1.-). Catalysed by fatty acid synthase, animal type: FASN; carbonyl reductase 4 / 3-oxoacyl-[acyl-carrier protein] reductase beta subunit: CBR4.
Step 27: (3R)-3-Hydroxypalmitoyl-[acyl-carrier protein] <=> trans-Hexadec-2-enoyl-[acp]. (3R)-3-Hydroxypalmitoyl-[acyl-carrier protein] <=> trans-Hexadec-2-enoyl-[acp] + H2O (R04544, EC 2.3.1.85, 4.2.1.-). Catalysed by fatty acid synthase, animal type: FASN; 3-hydroxyacyl-thioester dehydratase, animal type: HTD2.
Step 28: trans-Hexadec-2-enoyl-[acp] <=> Hexadecanoyl-[acp]. Hexadecanoyl-[acp] + NADP+ <=> trans-Hexadec-2-enoyl-[acp] + NADPH + H+ (R04970, EC 2.3.1.85, 1.3.1.-). Catalysed by fatty acid synthase, animal type: FASN; mitochondrial enoyl-[acyl-carrier protein] reductase / trans-2-enoyl-CoA reductase: MECR.

## Fatty acid biosynthesis, initiation (module M00082, complete in this genome)
Step 1: Acetyl-CoA <=> Malonyl-CoA. ATP + Acetyl-CoA + HCO3- <=> ADP + Orthophosphate + Malonyl-CoA (R00742, EC 6.4.1.2). Catalysed by acetyl-CoA carboxylase / biotin carboxylase 2: ACACB (100685468); acetyl-CoA carboxylase / biotin carboxylase 1: ACACA (491130).
Step 2: Malonyl-CoA => Malonyl-[acyl-carrier protein]. Malonyl-CoA + Acyl-carrier protein <=> CoA + Malonyl-[acyl-carrier protein] (R01626, EC 2.3.1.39, 2.3.1.85). Catalysed by [acyl-carrier-protein] S-malonyltransferase: MCAT (609532); fatty acid synthase, animal type: FASN.
Step 3: From the substrate of step 1: Acetyl-CoA => Acetyl-[acyl-carrier protein]. Acetyl-CoA + Acyl-carrier protein <=> CoA + Acetyl-[acyl-carrier protein] (R01624, EC 2.3.1.85). Catalysed by fatty acid synthase, animal type: FASN.
Step 4: Acetyl-[acyl-carrier protein] + Malonyl-[acyl-carrier protein] => Acetoacetyl-[acp]. Reaction R04355 (FASN, OXSM), as in step 1 of module M00083.

## Further reactions
Hexadecanoic acid => Palmitoyl-CoA. ATP + Hexadecanoic acid + CoA <=> AMP + Palmitoyl-CoA + Diphosphate (R01280, EC 6.2.1.3). Catalysed by long-chain-fatty-acid---CoA ligase: ACSL6 (474670), ACSL1 (475631), ACSL5 (477820), ACSL3 (478927), ACSL4 (481018); long-chain-fatty-acid---CoA ligase: ACSBG2 (476732), ACSBG1 (479067), ACSBG3 (485024).
Acyl-[acyl-carrier protein] + Malonyl-[acyl-carrier protein] => 3-Oxoacyl-[acyl-carrier protein]. Acyl-[acyl-carrier protein] + Malonyl-[acyl-carrier protein] <=> 3-Oxoacyl-[acyl-carrier protein] + CO2 + Acyl-carrier protein (R02768, EC 2.3.1.179). Catalysed by 3-oxoacyl-[acyl-carrier-protein] synthase II: OXSM.
3-Oxoacyl-[acyl-carrier protein] <=> (3R)-3-Hydroxyacyl-[acyl-carrier protein]. (3R)-3-Hydroxyacyl-[acyl-carrier protein] + NADP+ <=> 3-Oxoacyl-[acyl-carrier protein] + NADPH + H+ (R02767, EC 1.1.1.-). Catalysed by carbonyl reductase 4 / 3-oxoacyl-[acyl-carrier protein] reductase beta subunit: CBR4.
(3R)-3-Hydroxyacyl-[acyl-carrier protein] <=> trans-2,3-Dehydroacyl-[acyl-carrier protein]. (3R)-3-Hydroxyacyl-[acyl-carrier protein] <=> trans-2,3-Dehydroacyl-[acyl-carrier protein] + H2O (R10208, EC 4.2.1.-). Catalysed by 3-hydroxyacyl-thioester dehydratase, animal type: HTD2.
trans-2,3-Dehydroacyl-[acyl-carrier protein] <=> Acyl-[acyl-carrier protein]. Acyl-[acyl-carrier protein] + NADP+ <=> trans-2,3-Dehydroacyl-[acyl-carrier protein] + NADPH + H+ (R01404, EC 1.3.1.-). Catalysed by fatty acid synthase, animal type: FASN; mitochondrial enoyl-[acyl-carrier protein] reductase / trans-2-enoyl-CoA reductase: MECR.
Hexadecanoyl-[acp] + Malonyl-[acyl-carrier protein] => 3-Oxostearoyl-[acp]. Hexadecanoyl-[acp] + Malonyl-[acyl-carrier protein] <=> 3-Oxostearoyl-[acp] + Acyl-carrier protein + CO2 (R07762, EC 2.3.1.179). Catalysed by 3-oxoacyl-[acyl-carrier-protein] synthase II: OXSM.
Tetradecanoyl-[acp] => Tetradecanoic acid. Tetradecanoyl-[acp] + H2O <=> Acyl-carrier protein + Tetradecanoic acid (R08159, EC 3.1.2.14). Catalysed by fatty acid synthase, animal type: FASN.
Hexadecanoyl-[acp] => Hexadecanoic acid. Hexadecanoyl-[acp] + H2O <=> Acyl-carrier protein + Hexadecanoic acid (R01706, EC 2.3.1.85). Catalysed by fatty acid synthase, animal type: FASN.
Malonyl-CoA + Acetyl-CoA => Long-chain fatty acid. Acetyl-CoA + n Malonyl-CoA + 2n NADPH + 2n H+ <=> Long-chain fatty acid + n CO2 + 2n NADP+ + (n+1) CoA + n H2O (R05188, EC 2.3.1.85). Catalysed by fatty acid synthase, animal type: FASN.
Long-chain fatty acid => Long-chain acyl-CoA. ATP + Long-chain fatty acid + CoA <=> AMP + Diphosphate + Long-chain acyl-CoA (R00390, EC 6.2.1.3). Catalysed by long-chain-fatty-acid---CoA ligase: ACSL6, ACSL1, ACSL5, ACSL3, ACSL4; long-chain-fatty-acid---CoA ligase: ACSBG2, ACSBG1, ACSBG3.
Malonate => Malonyl-CoA. ATP + Malonate + CoA <=> AMP + Diphosphate + Malonyl-CoA (R12300, EC 6.2.1.76, 6.2.1.-). Catalysed by malonyl-CoA/methylmalonyl-CoA synthetase: ACSF3 (100683704).

## Other genes on the map
HSD17B8 (607895): estradiol 17-beta-dehydrogenase 8 isoform X3 [K13370; EC 1.1.1.62, 1.1.1.239]

## Compounds on the reference map, across all species
Acetyl-CoA; Malonyl-CoA; Palmitoyl-CoA; Acyl-[acyl-carrier protein]; Acyl-carrier protein; Hexadecanoic acid; Malonate; Long-chain fatty acid; 3-Oxoacyl-[acyl-carrier protein]; trans-2,3-Dehydroacyl-[acyl-carrier protein]; (9Z)-Octadecenoic acid; Oleoyl-[acyl-carrier protein]; Malonyl-[acyl-carrier protein]; (3R)-3-Hydroxyacyl-[acyl-carrier protein]; Octadecanoic acid; Decanoic acid; Dodecanoic acid; Long-chain acyl-CoA; Acetyl-[acyl-carrier protein]; Octadecanoyl-[acyl-carrier protein]; cis-Dec-3-enoyl-[acp]; But-2-enoyl-[acyl-carrier protein]; (3R)-3-Hydroxybutanoyl-[acyl-carrier protein]; (3R)-3-Hydroxydecanoyl-[acyl-carrier protein]; (3R)-3-Hydroxyoctanoyl-[acyl-carrier protein]; (3R)-3-Hydroxypalmitoyl-[acyl-carrier protein]; (3R)-3-Hydroxytetradecanoyl-[acyl-carrier protein]; Dodecanoyl-[acyl-carrier protein]; Acetoacetyl-[acp]; Butyryl-[acp]; 3-Oxohexanoyl-[acp]; (3R)-3-Hydroxyhexanoyl-[acyl-carrier protein]; trans-Hex-2-enoyl-[acp]; Hexanoyl-[acp]; 3-Oxooctanoyl-[acp]; trans-Oct-2-enoyl-[acp]; Octanoyl-[acp]; 3-Oxodecanoyl-[acp]; trans-Dec-2-enoyl-[acp]; Decanoyl-[acp]; 3-Oxododecanoyl-[acp]; (3R)-3-Hydroxydodecanoyl-[acyl-carrier protein]; trans-Dodec-2-enoyl-[acp]; 3-Oxotetradecanoyl-[acp]; trans-Tetradec-2-enoyl-[acp]; Tetradecanoyl-[acp]; 3-Oxohexadecanoyl-[acp]; trans-Hexadec-2-enoyl-[acp]; Hexadecanoyl-[acp]; Octanoic acid; Tetradecanoic acid; (9Z)-Hexadecenoic acid; 3-Oxostearoyl-[acp]; (3R)-3-Hydroxyoctadecanoyl-[acyl-carrier protein]; (2E)-Octadecenoyl-[acp]; Hexadecenoyl-[acyl-carrier protein]; Long-chain acyl-[acyl-carrier protein]; n-7 Unsaturated acyl-[acyl-carrier protein]

## Modules complete in this genome
beta-Oxidation, acyl-CoA synthesis (M00086)
Fatty acid biosynthesis, initiation (M00082)
Fatty acid biosynthesis, elongation (M00083)
Fatty acid biosynthesis in mitochondria, animals (M00873)

## Related pathways
Citrate cycle (TCA cycle); Fatty acid elongation; Fatty acid degradation; beta-Alanine metabolism; Glycerolipid metabolism; Glycerophospholipid metabolism; Pyruvate metabolism; Lipoic acid metabolism

## References
Salas JJ and Ohlrogge JB. Characterization of substrate specificity of plant FatA and FatB acyl-ACP thioesterases. Arch Biochem Biophys 403:25-34 (2002) doi:10.1016/S0003-9861(02)00017-6
Zhang YM et al. The application of computational methods to explore the diversity and structure of bacterial fatty acid synthase. J Lipid Res 44:1-10 (2003) doi:10.1194/jlr.R200016-JLR200
Voelker T and Kinney AJ. VARIATIONS IN THE BIOSYNTHESIS OF SEED-STORAGE LIPIDS. Annu Rev Plant Physiol Plant Mol Biol 52:335-361 (2001) doi:10.1146/annurev.arplant.52.1.335
Barker GC et al. Novel insights into seed fatty acid synthesis and modification pathways from genetic diversity and quantitative trait Loci analysis of the Brassica C genome. Plant Physiol 144:1827-42 (2007) doi:10.1104/pp.107.096172
Bowman CE and Wolfgang MJ. Role of the malonyl-CoA synthetase ACSF3 in mitochondrial metabolism. Adv Biol Regul 71:34-40 (2019) doi:10.1016/j.jbior.2018.09.002
Venkatesan R et al. Insights into mitochondrial fatty acid synthesis from the structure of heterotetrameric 3-ketoacyl-ACP reductase/3R-hydroxyacyl-CoA dehydrogenase. Nat Commun 5:4805 (2014) doi:10.1038/ncomms5805
Hiltunen JK et al. Mitochondrial fatty acid synthesis--an adopted set of enzymes making a pathway of major importance for the cellular metabolism. Prog Lipid Res 49:27-45 (2010) doi:10.1016/j.plipres.2009.08.001
Kastaniotis AJ et al. Mitochondrial fatty acid synthesis, fatty acids and mitochondrial physiology. Biochim Biophys Acta Mol Cell Biol Lipids 1862:39-48 (2017) doi:10.1016/j.bbalip.2016.08.011
